Fatty acid degradation in Burkholderia phenoliruptrix BR3459a
Subsystem of Path2Models BMID000000142767, a genome-scale metabolic model of Burkholderia phenoliruptrix BR3459a. It holds 28 reactions and 28 genes.
The model assigns no subsystems; reactions are grouped by the KEGG pathway of their KEGG reaction, so a group may be only a fragment of its pathway. Arrows are two-way because the pipeline did not curate directions.

- H(+) + palmitoyl-CoA + FAD ⇌ H(+) + FADH2 + (E)-hexadec-2-enoyl-CoA in the intracellular. Palmitoyl-CoA:oxygen 2-oxidoreductase (EC 1.3.3.6, 1.3.8.7, 1.3.8.8, 1.3.8.9, 1.3.99.-, 1.3.99.13, 1.3.99.3), encoded by BUPH_01941.
- H2O + (E)-hexadec-2-enoyl-CoA ⇌ (S)-3-hydroxypalmitoyl-CoA in the intracellular. (S)-3-Hydroxyhexadecanoyl-CoA hydro-lyase (EC 4.2.1.17, 4.2.1.74), encoded by BUPH_04110 or BUPH_06219.
- H(+) + NADH(2-) + 3-oxopalmitoyl-CoA(4-) ⇌ NAD(+) + (S)-3-hydroxypalmitoyl-CoA in the intracellular. (S)-3-Hydroxyhexadecanoyl-CoA:NAD+ oxidoreductase (EC 1.1.1.211, 1.1.1.35), encoded by BUPH_02203 or BUPH_02979 or BUPH_04267.
- H(+) + NADH(2-) + acetoacetyl-CoA(4-) ⇌ (S)-3-hydroxybutanoyl-CoA(4-) + NAD(+) in the intracellular. (S)-3-Hydroxybutanoyl-CoA:NAD+ oxidoreductase (EC 1.1.1.157, 1.1.1.211, 1.1.1.35), encoded by BUPH_02203 or BUPH_02979 or BUPH_04267 or BUPH_00739 or BUPH_01414 or BUPH_05132.
- H2O + crotonoyl-CoA(4-) ⇌ (S)-3-hydroxybutanoyl-CoA(4-) in the intracellular. (S)-3-Hydroxybutanoyl-CoA hydro-lyase (EC 4.2.1.-, 4.2.1.116, 4.2.1.17, 4.2.1.55), encoded by BUPH_04110 or BUPH_06219.
- H(+) + NADH(2-) + 3-oxohexanoyl-CoA ⇌ (S)-3-hydroxyhexanoyl-CoA + NAD(+) in the intracellular. (S)-hydroxyhexanoyl-CoA:NAD+ oxidoreductase (EC 1.1.1.211, 1.1.1.35), encoded by BUPH_02203 or BUPH_02979 or BUPH_04267.
- H2O + trans-hex-2-enoyl-CoA ⇌ (S)-3-hydroxyhexanoyl-CoA in the intracellular. (S)-Hydroxyhexanoyl-CoA hydro-lyase (EC 4.2.1.-, 4.2.1.17, 4.2.1.74), encoded by BUPH_04110 or BUPH_06219.
- H(+) + NADH(2-) + 3-oxooctanoyl-CoA ⇌ (S)-3-hydroxyoctanoyl-CoA + NAD(+) in the intracellular. (S)-hydroxyoctanoyl-CoA:NAD+ oxidoreductase (EC 1.1.1.211, 1.1.1.35), encoded by BUPH_02203 or BUPH_02979 or BUPH_04267.
- H2O + trans-oct-2-enoyl-CoA ⇌ (S)-3-hydroxyoctanoyl-CoA in the intracellular. (S)-Hydroxyoctanoyl-CoA hydro-lyase (EC 4.2.1.17, 4.2.1.74), encoded by BUPH_04110 or BUPH_06219.
- H(+) + NADH(2-) + 3-oxodecanoyl-CoA ⇌ (S)-3-hydroxydecanoyl-CoA + NAD(+) in the intracellular. (S)-hydroxydecanoyl-CoA:NAD+ oxidoreductase (EC 1.1.1.211, 1.1.1.35), encoded by BUPH_02203 or BUPH_02979 or BUPH_04267.
- H2O + trans-dec-2-enoyl-CoA ⇌ (S)-3-hydroxydecanoyl-CoA in the intracellular. (S)-Hydroxydecanoyl-CoA hydro-lyase (EC 4.2.1.17, 4.2.1.74), encoded by BUPH_04110 or BUPH_06219.
- H(+) + NADH(2-) + 3-oxolauroyl-CoA ⇌ (S)-3-hydroxylauroyl-CoA + NAD(+) in the intracellular. (S)-3-hydroxydodecanoyl-CoA:NAD+ oxidoreductase (EC 1.1.1.211, 1.1.1.35), encoded by BUPH_02203 or BUPH_02979 or BUPH_04267.
- H2O + trans-dodec-2-enoyl-CoA(4-) ⇌ (S)-3-hydroxylauroyl-CoA in the intracellular. (S)-3-Hydroxydodecanoyl-CoA hydro-lyase (EC 4.2.1.17, 4.2.1.74), encoded by BUPH_04110 or BUPH_06219.
- H(+) + NADH(2-) + aldehyde ⇌ NAD(+) + a primary alcohol in the intracellular. primary_alcohol:NAD+ oxidoreductase (EC 1.1.1.1, 1.1.1.71), encoded by BUPH_00640 or BUPH_01567 or BUPH_03428.
- H(+) + NADH(2-) + 3-oxotetradecanoyl-CoA ⇌ (S)-3-hydroxytetradecanoyl-CoA + NAD(+) in the intracellular. (S)-3-Hydroxytetradecanoyl-CoA:NAD+ oxidoreductase (EC 1.1.1.211, 1.1.1.35), encoded by BUPH_02203 or BUPH_02979 or BUPH_04267.
- H2O + trans-tetradec-2-enoyl-CoA ⇌ (S)-3-hydroxytetradecanoyl-CoA in the intracellular. (S)-3-Hydroxytetradecanoyl-CoA hydro-lyase (EC 4.2.1.17, 4.2.1.74), encoded by BUPH_04110 or BUPH_06219.
- H2O + aldehyde + NAD(+) ⇌ 2 H(+) + NADH(2-) + fatty acid anion in the intracellular. Aldehyde:NAD+ oxidoreductase (EC 1.2.1.3, 1.2.1.5), encoded by BUPH_00975 or BUPH_01593 or BUPH_03901 or BUPH_05064 or BUPH_05335.
- H(+) + 2 a reduced rubredoxin + NAD(+) ⇌ NADH(2-) + 2 an oxidized rubredoxin in the intracellular. rubredoxin:NAD+ oxidoreductase (EC 1.18.1.1, 1.18.1.3, 1.18.1.4), encoded by BUPH_00619 or BUPH_01289.
- H(+) + myristoyl-CoA(4-) + FAD ⇌ H(+) + FADH2 + trans-tetradec-2-enoyl-CoA in the intracellular. Tetradecanoyl-CoA:(acceptor) 2,3-oxidoreductase (EC 1.3.3.6, 1.3.8.7, 1.3.8.8, 1.3.8.9, 1.3.99.-, 1.3.99.13, 1.3.99.3), encoded by BUPH_01941.
- H(+) + lauroyl-CoA(4-) + FAD ⇌ H(+) + FADH2 + trans-dodec-2-enoyl-CoA(4-) in the intracellular. Lauroyl-CoA:(acceptor) 2,3-oxidoreductase (EC 1.3.3.6, 1.3.8.7, 1.3.8.8, 1.3.99.-, 1.3.99.13, 1.3.99.3), encoded by BUPH_01941.
- H(+) + FADH2 + trans-dec-2-enoyl-CoA ⇌ H(+) + decanoyl-CoA + FAD in the intracellular. Decanoyl-CoA:(acceptor) 2,3-oxidoreductase (EC 1.3.3.6, 1.3.8.7, 1.3.8.8, 1.3.99.-, 1.3.99.13, 1.3.99.3), encoded by BUPH_01941.
- H(+) + octanoyl-CoA(4-) + FAD ⇌ H(+) + FADH2 + trans-oct-2-enoyl-CoA in the intracellular. Octanoyl-CoA:oxygen 2-oxidoreductase (EC 1.3.3.6, 1.3.8.7, 1.3.8.8, 1.3.99.-, 1.3.99.13, 1.3.99.3), encoded by BUPH_01941.
- H(+) + FADH2 + trans-hex-2-enoyl-CoA ⇌ H(+) + hexanoyl-CoA + FAD in the intracellular. Hexanoyl-CoA:(acceptor) 2,3-oxidoreductase (EC 1.3.3.6, 1.3.8.1, 1.3.8.7, 1.3.8.8, 1.3.99.-, 1.3.99.13, 1.3.99.2, 1.3.99.3), encoded by BUPH_01941.
- H(+) + crotonoyl-CoA(4-) + FADH2 ⇌ H(+) + butanoyl-CoA + FAD in the intracellular. Butanoyl-CoA:oxygen 2-oxidoreductase (EC 1.3.3.6, 1.3.8.1, 1.3.8.7, 1.3.99.-, 1.3.99.2, 1.3.99.3), encoded by BUPH_01941.
- CoA + 3-oxohexanoyl-CoA ⇌ acetyl-CoA(4-) + butanoyl-CoA in the intracellular. butanoyl-CoA:acetyl-CoA C-butanoyltransferase (EC 2.3.1.155, 2.3.1.16, 2.3.1.9), encoded by BUPH_01938 or BUPH_02202 or BUPH_02258 or BUPH_02263 or BUPH_02481 or BUPH_04089.
- CoA + acetoacetyl-CoA(4-) ⇌ 2 acetyl-CoA(4-) in the intracellular. Acetyl-CoA:acetyl-CoA C-acetyltransferase (EC 2.3.1.16, 2.3.1.9), encoded by BUPH_01938 or BUPH_02202 or BUPH_02258 or BUPH_02263 or BUPH_02481 or BUPH_04089.
- H(+) + CO(2) + crotonoyl-CoA(4-) + FADH2 ⇌ 2 H(+) + glutaryl-CoA(5-) + FAD in the intracellular. Glutaryl-CoA:(acceptor) 2,3-oxidoreductase (decarboxylating) (EC 1.3.8.6, 1.3.99.7), encoded by BUPH_04374.
- diphosphate(3-) + AMP + palmitoyl-CoA ⇌ palmitate + CoA + ATP in the intracellular. Palmitate:CoA ligase (AMP-forming) (EC 6.2.1.12, 6.2.1.3), encoded by BUPH_01937 or BUPH_03649.